One subsystem of 1389713.6 (emmamglass/ProbioticsAndWomensHealth), a genome-scale metabolic model of Mycobacterium paragordonae: 6 reactions and 9 genes.
The model file names no subsystems; reactions are grouped by the subsystem or pathway that their identifiers have in BiGG, VMH, KEGG or MetaCyc, so a group may be only a fragment of its pathway.
The model names genes by KEGG entries, such as hel:HELO_2167. These are probably homologs, not this organism's own genes.

reaction | equation | compartment | EC | gene rule | PMID
S-Adenosyl-L-Methionine:Malonyl-Coa O-Methyltransferase | S-Adenosyl-L-methionine + Malonyl-CoA <=> Malonyl-CoA methyl ester + S-Adenosyl-homocysteine | cytosol | 2.1.1.197 | hel:HELO_2167 or spyg:YGS_C1P1564 or aym:YM304_13540 or hhh:CLM76_08970 | -
6-Carboxyhexanoyl-Coa:L-Alanine C-Carboxyhexanoyltransferase (Decarboxylating) | L-Alanine + H+ + Pimeloyl-CoA <=> 8-Amino-7-oxononanoate + CoA + CO2 | cytosol | 2.3.1.47 | mmae:MMARE11_23060 | -
7,8-diaminonanoate transaminase | 8-Amino-7-oxononanoate + S-Adenosyl-L-methionine <=> S-Adenosyl-4-methylthio-2-oxobutanoate + 7-8-Diaminononanoate | cytosol | 2.6.1.62 | mkn:MKAN_27770 | -
7,8-Diaminononanoate:carbon-dioxide cyclo-ligase | 7-8-Diaminononanoate + ATP + CO2 => Dethiobiotin + ADP + Phosphate + 3 H+ | cytosol | 6.3.3.3 | mkn:MKAN_27780 or sgl:SG1466 | -
Biotin:CoA ligase (AMP-forming) | BIOT + ATP => Biotinyl-5-AMP + PPi | cytosol | 6.2.1.11, 6.3.4.10, 6.3.4.11 | mhad:B586_17635 | -
Biotinyl-5'-AMP:apo-[carboxylase] ligase (AMP-forming) | Apo-[carboxylase] + Biotinyl-5-AMP <=> AMP + 2 H+ + Holo-[carboxylase] | cytosol | 6.3.4.10, 6.3.4.11, 6.3.4.15 | mhad:B586_17635 | -

Subsystem: Biotin metabolism